Organism: Actinotalea fermentans. Proteins placed by automatic annotation (unreviewed entries).

Sub-pathway: GMP from XMP (L-Gln route)
Step 1 of 1: GMP synthase (glutamine-hydrolyzing) (EC 6.3.5.2). Genes: guaA (AFE02nite_24970, A0A511Z015)
  XMP + L-glutamine + ATP + H2O = GMP + L-glutamate + AMP + diphosphate + 2 H(+) [RHEA:11680]

Pathway: GMP biosynthesis (purine metabolism) in Actinotalea fermentans.
